A KEGG organism pathway
Organism: Ruegeria pomeroyi (Prokaryotes > Bacteria > Alphaproteobacteria > Ruegeria)
Genes are placed on KEGG's reference pathway by orthology. The organism may not use every step.

## Reactions
D-Glucose 1-phosphate <=> D-Glucose 6-phosphate (R08639, EC 5.4.2.2). Catalysed by phosphomannomutase / phosphoglucomutase: algC (SPO0946).
1D-myo-Inositol 3-phosphate => myo-Inositol. 1D-myo-Inositol 3-phosphate + H2O <=> myo-Inositol + Orthophosphate (R01187, EC 3.1.3.25). Catalysed by myo-inositol-1(or 4)-monophosphatase: SPO3012, SPO3443.
D-Glucose => D-Glucose 6-phosphate. ATP + D-Glucose <=> ADP + D-Glucose 6-phosphate (R00299, EC 2.7.1.2). Catalysed by glucokinase: SPO0864.

## Compounds on the reference map, across all species
D-Glucose; D-Glucose 6-phosphate; D-Glucose 1-phosphate; myo-Inositol; Streptomycin; dTDP-4-dehydro-beta-L-rhamnose; 2,4,6/3,5-Pentahydroxycyclohexanone; dTDP-glucose; Streptidine 6-phosphate; Streptomycin 6-phosphate; 1-Amino-1-deoxy-scyllo-inositol; Dihydrostreptomycin 6-phosphate; 1-Amino-1-deoxy-scyllo-inositol 4-phosphate; 1-Guanidino-1-deoxy-scyllo-inositol 4-phosphate; 1D-1-Guanidino-3-amino-1,3-dideoxy-scyllo-inositol; dTDP-L-rhamnose; dTDP-L-dihydrostreptose; 1D-myo-Inositol 3-phosphate; 1-Guanidino-1-deoxy-scyllo-inositol; 1D-1-Guanidino-1-deoxy-3-dehydro-scyllo-inositol; O-(1->4)-alpha-L-Dihydrostreptosyl-streptidine 6-phosphate; NDP-N-methyl-L-glucosamine; N1-Amidinostreptamine 6-phosphate; dTDP-4-oxo-6-deoxy-D-glucose

This pathway is Streptomycin biosynthesis - Ruegeria pomeroyi.
KEGG pathway sil00521
Class: Metabolism > Biosynthesis of other secondary metabolites

Streptomycin is an aminocyclitol-aminoglycoside antibiotic produced by Streptomyces griseus. Streptomycin consists of aminocyclitol (streptidine), 6-deoxyhexose (streptose), and N-methyl-L-glucosamine moieties, which are formed by independent biosynthetic pathways. All of the moieties are derived from D-glucose. The streptidine moiety is synthesized via myo-inositol, which is then oxidized at C-1 and transaminated to give scyllo-inosamine. After phosphorylation, the compound is transamidinated by arginine. The same procedure is repeated at the C-3 position. The streptose moiety is made from D-glucose via a dTDP-glucose pathway. The exact biosynthetic route for the N-methyl-L-glucosamine moiety is unknown, though the biosynthetic gene cluster have been proposed.
